A KEGG organism pathway
Organism: Ruditapes philippinarum (Manila clam) (Eukaryotes > Animals > other Protostomes > Mollusks)
Projected from a reference pathway through KEGG orthologs, so not all of it need apply to this organism.

Interactions and regulation (reference wiring, genes placed by orthology):
132748108 [FNG] activates and inhibits 132719932 [NOTCH1]/132738055 [NOTCH1].
132719932 [NOTCH1]/132738055 [NOTCH1] activates 132717825 [DTX] group (132717825 [DTX], 132724116 [DTX], 132726315 [DTX], 132727206 [DTX], 132743767 [DTX], 132757345 [DTX]).
132719932 [NOTCH1]/132738055 [NOTCH1] is linked to 132740029 [RBPSUH]/132743438 [RBPSUH] via Notch intracellular domain.
132740029 [RBPSUH]/132743438 [RBPSUH] induces expression of 132733427 [HES1] group (132733427 [HES1], 132760187 [HES1], 132760195 [HES1], 132754239 [HES5]) and 132713588 [HEY]/132754236 [HEY]/132754238 [HEY].
132740029 [RBPSUH]/132743438 [RBPSUH] binds 132760191 [SNW1].
132716163 [JAG1]/132741135 [JAG1] activates and inhibits 132719932 [NOTCH1]/132738055 [NOTCH1].
132721796 [ADAM17]/132721819 [ADAM17] activates 132719932 [NOTCH1]/132738055 [NOTCH1].
132738022 [NUMBL] inhibits 132719932 [NOTCH1]/132738055 [NOTCH1].
The complex of 132754219 [APH1] + 132760407 [PSEN2] + 132751189 [PSENEN] + 132753523 [NCSTN] activates 132719932 [NOTCH1]/132738055 [NOTCH1].
132717207 [EP300] group (132717207 [EP300], 132715670 [PCAF], 132715671 [PCAF], 132747283 [PCAF]) activates 132740029 [RBPSUH]/132743438 [RBPSUH].
132759294 [DVL] inhibits 132719932 [NOTCH1]/132738055 [NOTCH1].
The complex of 132713003 [HDAC1_2]/132748703 [HDAC1_2] + 132725116 [CTBP] inhibits 132740029 [RBPSUH]/132743438 [RBPSUH].
132733427 [HES1]/132760187 [HES1]/132760195 [HES1] inhibits 132740029 [RBPSUH]/132743438 [RBPSUH].
The complex of 132713003 [HDAC1_2]/132748703 [HDAC1_2] + 132744386 [GRO] inhibits 132740029 [RBPSUH]/132743438 [RBPSUH].
The complex of 132713003 [HDAC1_2]/132748703 [HDAC1_2] + 132754418 [CIR]/132757515 [CIR] inhibits 132740029 [RBPSUH]/132743438 [RBPSUH].
132756338 [ATXN1] inhibits 132740029 [RBPSUH]/132743438 [RBPSUH].

Genes:
132713790: delta-like protein
132748494: delta-like protein
132716163: protein jagged-1b-like [K06052]
132741135: fibropellin-1-like [K06052]
132748108: beta-1,3-N-acetylglucosaminyltransferase lunatic fringe-like [K05948; EC 2.4.1.222]
132719932: neurogenic locus notch homolog protein 1-like isoform X1 [K02599]
132738055: neurogenic locus notch homolog protein 1-like [K02599]
132740029: recombining binding protein suppressor of hairless-like [K06053]
132743438: recombining binding protein suppressor of hairless-like [K06053]
132733427: hairy/enhancer-of-split related with YRPW motif protein 1-like [K06054]
132760187: transcription factor HES-4-B-like [K06054]
132760195: hairy/enhancer-of-split related with YRPW motif protein 1-like [K06054]
132754239: enhancer of split mdelta protein-like [K06055]
132713588: hairy/enhancer-of-split related with YRPW motif protein 1-like [K09091]
132754236: enhancer of split mdelta protein-like [K09091]
132754238: enhancer of split mdelta protein-like [K09091]
132759294: segment polarity protein dishevelled homolog DVL-3-like [K02353]
132738022: protein numb-like [K06057]
132717825: uncharacterized protein LOC132717825 [K06058; EC 2.3.2.27]
132724116: probable E3 ubiquitin-protein ligase DTX3 [K06058; EC 2.3.2.27]
132726315: E3 ubiquitin-protein ligase DTX4-like [K06058; EC 2.3.2.27]
132727206: uncharacterized protein LOC132727206 [K06058; EC 2.3.2.27]
132743767: probable E3 ubiquitin-protein ligase DTX3 [K06058; EC 2.3.2.27]
132757345: probable E3 ubiquitin-protein ligase DTX3 [K06058; EC 2.3.2.27]
132721796: disintegrin and metalloproteinase domain-containing protein 17-like [K06059; EC 3.4.24.86]
132721819: ADAM 17-like protease [K06059; EC 3.4.24.86]
132760407: presenilin-2-like isoform X1 [K04522; EC 3.4.23.-]
132751189: gamma-secretase subunit PEN-2-like [K06170]
132753523: nicastrin-like isoform X1 [K06171]
132754219: gamma-secretase subunit Aph-1-like [K06172]
132717207: CREB-binding protein-like isoform X1 [K04498; EC 2.3.1.48]
132715670: histone acetyltransferase KAT2B-like [K06062; EC 2.3.1.48]
132715671: histone acetyltransferase KAT2B-like [K06062; EC 2.3.1.48]
132747283: histone acetyltransferase KAT2B-like [K06062; EC 2.3.1.48]
132760191: SNW domain-containing protein 1-like [K06063]
132725116: C-terminal-binding protein-like isoform X1 [K04496; EC 1.1.1.428]
132744386: transducin-like enhancer protein 3-B [K04497]
132754418: corepressor interacting with RBPJ 1-like [K06066]
132757515: corepressor interacting with RBPJ 1-like isoform X1 [K06066]
132713003: LOW QUALITY PROTEIN: probable histone deacetylase 1-B [K06067; EC 3.5.1.98]
132748703: LOW QUALITY PROTEIN: histone deacetylase 1-like [K06067; EC 3.5.1.98]
132756338: uncharacterized protein LOC132756338 isoform X1 [K23616]
132713593: RBPJ-interacting and tubulin-associated protein 1-like [K28984]

This pathway is Notch signaling pathway - Ruditapes philippinarum (Manila clam).
KEGG pathway rphi04330
Class: Environmental Information Processing > Signal transduction

The Notch signaling pathway is an evolutionarily conserved, intercellular signaling mechanism essential for proper embryonic development in all metazoan organisms in the Animal kingdom. The Notch proteins (Notch1-Notch4 in vertebrates) are single-pass receptors that are activated by the Delta (or Delta-like) and Jagged/Serrate families of membrane-bound ligands. They are transported to the plasma membrane as cleaved, but otherwise intact polypeptides. Interaction with ligand leads to two additional proteolytic cleavages that liberate the Notch intracellular domain (NICD) from the plasma membrane. The NICD translocates to the nucleus, where it forms a complex with the DNA binding protein CSL, displacing a histone deacetylase (HDAc)-co-repressor (CoR) complex from CSL. Components of an activation complex, such as MAML1 and histone acetyltransferases (HATs), are recruited to the NICD-CSL complex, leading to the transcriptional activation of Notch target genes.
